IMP biosynthesis via de novo pathway in Clostridioides difficile 630

Class: Purine metabolism. Proteins placed by automatic annotation (unreviewed entries).

Sub-pathway: N(1)-(5-phospho-D-ribosyl)glycinamide from 5-phospho-alpha-D-ribose 1-diphosphate
Step 1 of 2: amidophosphoribosyltransferase (EC 2.4.2.14). Genes: purF (CD630_02200, Q18CV9)
  5-phospho-beta-D-ribosylamine + L-glutamate + diphosphate = 5-phospho-alpha-D-ribose 1-diphosphate + L-glutamine + H2O [RHEA:14905]
Step 2 of 2: phosphoribosylamine--glycine ligase (EC 6.3.4.13). Genes: purD (CD630_02240, Q18CW4)
  5-phospho-beta-D-ribosylamine + glycine + ATP = N(1)-(5-phospho-beta-D-ribosyl)glycinamide + ADP + phosphate + H(+) [RHEA:17453]

Sub-pathway: N(2)-formyl-N(1)-(5-phospho-D-ribosyl)glycinamide from N(1)-(5-phospho-D-ribosyl)glycinamide (10-formyl THF route)
Step 1 of 1: phosphoribosylglycinamide formyltransferase 1 (EC 2.1.2.2). Genes: purN (CD630_02220, Q18CW1)
  N(1)-(5-phospho-beta-D-ribosyl)glycinamide + (6R)-10-formyltetrahydrofolate = N(2)-formyl-N(1)-(5-phospho-beta-D-ribosyl)glycinamide + (6S)-5,6,7,8-tetrahydrofolate + H(+) [RHEA:15053]

Sub-pathway: 5-amino-1-(5-phospho-D-ribosyl)imidazole from N(2)-formyl-N(1)-(5-phospho-D-ribosyl)glycinamide
Step 2 of 2: phosphoribosylformylglycinamidine cyclo-ligase (EC 6.3.3.1). Genes: purG (CD630_02210, Q18CW2)
  2-formamido-N(1)-(5-O-phospho-beta-D-ribosyl)acetamidine + ATP = 5-amino-1-(5-phospho-beta-D-ribosyl)imidazole + ADP + phosphate + H(+) [RHEA:23032]

Sub-pathway: 5-amino-1-(5-phospho-D-ribosyl)imidazole-4-carboxylate from 5-amino-1-(5-phospho-D-ribosyl)imidazole (N5-CAIR route)
Step 2 of 2: 5-(carboxyamino)imidazole ribonucleotide mutase (EC 5.4.99.18). Genes: purE (CD630_02180, Q18CV6)
  5-carboxyamino-1-(5-phospho-D-ribosyl)imidazole + H(+) = 5-amino-1-(5-phospho-D-ribosyl)imidazole-4-carboxylate [RHEA:13193]

Sub-pathway: 5-amino-1-(5-phospho-D-ribosyl)imidazole-4-carboxamide from 5-amino-1-(5-phospho-D-ribosyl)imidazole-4-carboxylate
Step 1 of 2: phosphoribosylaminoimidazolesuccinocarboxamide synthase (EC 6.3.2.6). Genes: CD630_04890 (Q188T0), purC (CD630_02190, Q18CV5)
  5-amino-1-(5-phospho-D-ribosyl)imidazole-4-carboxylate + L-aspartate + ATP = (2S)-2-[5-amino-1-(5-phospho-beta-D-ribosyl)imidazole-4-carboxamido]succinate + ADP + phosphate + 2 H(+) [RHEA:22628]
Step 2 of 2: adenylosuccinate lyase (EC 4.3.2.2). Genes: purB (CD630_13340, Q18BJ9)
  (2S)-2-[5-amino-1-(5-phospho-beta-D-ribosyl)imidazole-4-carboxamido]succinate = 5-amino-1-(5-phospho-beta-D-ribosyl)imidazole-4-carboxamide + fumarate [RHEA:23920]
  N(6)-(1,2-dicarboxyethyl)-AMP = fumarate + AMP [RHEA:16853]
